5-phospho-alpha-D-ribose 1-diphosphate biosynthesis in Thermoanaerobacter brockii subsp. finnii Ako-1

Class: Metabolic intermediate biosynthesis. Proteins placed by automatic annotation (unreviewed entries).

Sub-pathway: 5-phospho-alpha-D-ribose 1-diphosphate from D-ribose 5-phosphate (route I)
Step 1 of 1: ribose-phosphate diphosphokinase (EC 2.7.6.1). Genes: prs (Thebr_0168, E8UTR4)
  D-ribose 5-phosphate + ATP = 5-phospho-alpha-D-ribose 1-diphosphate + AMP + H(+) [RHEA:15609]

Not placed at a step:
Member: phosphopentomutase (EC 5.4.2.7). Genes: deoB (Thebr_1874, E8UWF6)
  alpha-D-ribose 1-phosphate = D-ribose 5-phosphate [RHEA:18793]
  2-deoxy-alpha-D-ribose 1-phosphate = 2-deoxy-D-ribose 5-phosphate [RHEA:27658]
